5-methoxycarbonylmethyl-2-thiouridine-tRNA biosynthesis in Zingiber officinale

Class: tRNA modification. Proteins placed by automatic annotation (unreviewed entries).

Member: tRNA carboxymethyluridine synthase (EC 2.3.1.311). Genes: ZIOFF_010119 (A0A8J5HIS3), ZIOFF_014037 (A0A8J5LV39)
  uridine(34) in tRNA + acetyl-CoA + S-adenosyl-L-methionine + H2O = 5-(carboxymethyl)uridine(34) in tRNA + 5'-deoxyadenosine + L-methionine + CoA + 2 H(+) [RHEA:61020]
Other members. Genes: ZIOFF_048936 (A0A8J5FRP5), ZIOFF_047077 (A0A8J5FUC4), ZIOFF_042988 (A0A8J5FWK2), ZIOFF_038323 (A0A8J5G0C3), ZIOFF_038948 (A0A8J5G667), ZIOFF_050393 (A0A8J5KGG1), ZIOFF_052113 (A0A8J5KI83), ZIOFF_050261 (A0A8J5KTI9), ZIOFF_047211 (A0A8J5KWI9), ZIOFF_022093 (A0A8J5LJY1)
